MapMan bin: RNA biosynthesis > organelle machinery > RNA polymerase activities > plastid-encoded RNA polymerase (PEP) complex > regulatory co-factor components > component TAC15
Species: Carpinus fangiana
Database: MapMan bin assignment (PLAZA 5.0)
Identifier: 15.6.1.2.3.5
Parent bin: RNA biosynthesis > organelle machinery > RNA polymerase activities > plastid-encoded RNA polymerase (PEP) complex > regulatory co-factor components

Genes assigned to this bin (1):
- Cfa016161
